Traes_4AS_0D75149B5 targets (part 7 of 11)
Triticum aestivum, PlantRegMap

Genes with the motif in their promoter, continued:
Traes_2DL_C1E7BE2F2, Traes_4DS_6D029A40F, Traes_4AS_6E6C9CC37, Traes_2AS_7967EE804, Traes_5DL_B623328B1, Traes_6DL_A58F6461B, Traes_2AL_137D54F9D, TRAES3BF021300040CFD_g, Traes_5DS_BA7E261CF, TRAES3BF091200080CFD_g, Traes_6BS_4CA215D31, Traes_2DL_1996E1D42, TRAES3BF017500010CFD_g, Traes_5BL_C7D75157B, Traes_6AL_721FA45E3, Traes_2AS_3C1F5AA9D, Traes_4BL_AA77255A2, Traes_5BL_852C30796, Traes_7DL_5B940CE74, Traes_6AS_FE95E87E9, Traes_2DL_DF4808027, Traes_5DL_41989F37D, Traes_4BL_F2DFDCC69, Traes_2AL_7683BD638, Traes_5BS_89407615E,
TRAES3BF090100050CFD_g, Traes_6DL_569FCEEC5, Traes_6DS_1965FC73E, Traes_1AS_9D4506E73, Traes_5BL_84E737E97, Traes_4AL_4FB641EB3, Traes_5DS_0394F140F, Traes_3B_F95AFA873, Traes_5BL_082C825BB, TRAES3BF169000120CFD_g, Traes_3AS_A33AB6D7D, Traes_4DS_C160FD734, Traes_6DL_4E727207F, Traes_6BS_CD19B82EC, Traes_6AS_39971C41C, TRAES3BF046600030CFD_g, Traes_5BL_1D07AA86C, Traes_1AS_6328FD27D, Traes_2AS_4B76E1071, Traes_2AL_0FD8B0953, Traes_5AS_A37BBD8B8, Traes_2BL_3260D2BE8, Traes_3AS_D0763C971, Traes_1DS_AAED6F7F3, Traes_4DL_30D9B0865,
Traes_5DL_0101CDD68, Traes_2BS_2C08B5129, Traes_3AL_5F34921C3, TRAES3BF062900030CFD_g, Traes_2AL_824E7C615, Traes_2DS_10A67CFD4, TRAES3BF078700070CFD_g, Traes_6DS_BCDF8B2A1, Traes_5AL_87F96CFEF, TRAES3BF091900010CFD_g, TRAES3BF077300120CFD_g, Traes_4AL_1737A3D97, Traes_1AL_EE030DE71, TRAES3BF064700020CFD_g, TRAES3BF031900040CFD_g, Traes_5BL_35CA32B69, TRAES3BF072300200CFD_g, Traes_6AS_D000E8364, Traes_2BL_F44373B20, Traes_1BS_9F243CEA6, Traes_5DL_65B8195A0, Traes_1BL_369772869, Traes_2BL_CABC9CB52, Traes_4AL_D5A87654A, Traes_2BL_AB5025D19,
Traes_2AS_E714D8C86, Traes_2AS_B834BD325, Traes_4AL_364F56EDB, TRAES3BF010700010CFD_g, Traes_4AL_0F80D14341, Traes_2AL_52D3F9AF4, Traes_4DS_B12D2AB68, Traes_4DS_D522A4EC1, Traes_7AL_3C02C0206, Traes_5DS_5F819007F, Traes_7AL_A61EECF0E, Traes_5DL_89974BAD0, TRAES3BF006700010CFD_g, Traes_6AL_077524EE1, TRAES3BF057900110CFD_g, Traes_6DS_6B874EB85, Traes_4AL_3464D151A, Traes_6AS_96DADEE3D, Traes_2AL_52C4B6996, Traes_5BS_18A2B81B6, Traes_2BS_57E9A713F, Traes_2AL_D014D7FD5, Traes_4BS_3409CDE1E, Traes_4AS_32531972C, Traes_4DS_AAC497AE2,
TRAES3BF045500180CFD_g, Traes_5DS_CD7835DE8, TRAES3BF094400080CFD_g, TRAES3BF075200050CFD_g, Traes_2DS_9570A4143, Traes_5DL_0F3A8B024, Traes_1AL_549195044, TRAES3BF045500070CFD_g, Traes_5DL_41A8E159A, Traes_5BL_E1FEF86BE, Traes_4DS_374EC7E93, Traes_1BL_6ABEEF6DC, Traes_2AS_5A8A369CB, EPlTAEG00000007519, Traes_1BS_524C44EB2, Traes_4AL_9D491EC88, Traes_7DS_4A6808F19, Traes_2BS_06CB46BEF, Traes_1AS_4F0148D96, Traes_7AS_65AC83624, Traes_2DL_732D9BF13, Traes_5BL_AFDA80E42, Traes_7AS_AD77EC825, Traes_4DS_BCEF8A384, Traes_2AL_4E5CE0994,
Traes_2AS_95611CAD2, Traes_4DL_E7BD093D1, Traes_7AS_DA93FCA8D, TRAES3BF077900050CFD_g, Traes_1AL_F52A80CEB, Traes_1AL_3C796C3D3, Traes_1BS_C6599EAB0, Traes_5BS_0CF174D11, Traes_2BS_EB770B1F7, Traes_6BL_D1538B2A7, Traes_6AL_362F82EAD, Traes_3B_4477AA6A4, Traes_2AL_E3BA2ABE8, Traes_2DS_A06773E29, Traes_1DS_47E2D90AC1, Traes_1DS_365934D34, Traes_4AL_8CAEF3C85, Traes_4BL_5AC40608D, Traes_5BL_9AAEF9581, Traes_7BL_F93C6DAD4, Traes_2BL_3C908C258, Traes_7DL_0B56C374E, Traes_6DL_3331558BA1, Traes_1BL_A93F9F079, Traes_2AL_8A5F3A439,
Traes_3DL_9BEB04F72, Traes_2DL_90B5384DA, TRAES3BF035200100CFD_g, Traes_2DS_4F6BA4A13, Traes_7DL_557A245C2, Traes_4BS_32FB321AE, Traes_1BS_8A297503E, Traes_5DL_B511EE5E8, Traes_2BS_EFC9C7B41, Traes_1AL_8FA3E9154, TRAES3BF136500020CFD_g, EPlTAEG00000000886, Traes_2BL_D195BD715, Traes_4AL_711CE4DC9, Traes_3AS_543509F59, TRAES3BF001900010CFD_TG, TRAES3BF113100040CFD_g, Traes_3AS_FDC805693, Traes_5BS_7CFCB1642, Traes_5DL_7A47AEC12, Traes_2BL_7EEA1B4FF, Traes_2BS_F4166E3C6, Traes_6AS_5896DC565, Traes_7AS_75AD1275F, Traes_7BS_6D0676F00,
Traes_4AS_A795672BE, Traes_4BL_1F8C28870, Traes_2BL_563FEFA6B, Traes_6DL_162F04063, Traes_5BL_EBD050E21, Traes_1BL_EFFEA6E06, Traes_2AS_161086245, Traes_6DS_40E4D92C1, EPlTAEG00000008253, Traes_4DS_722EB7B0A, Traes_6DL_17B0784C6, Traes_1DL_3AFC3A58E, EPlTAEG00000001414, Traes_7DS_CB456F5FF, Traes_4AL_DFFEABB2B, Traes_4BS_929F761B9, Traes_7BL_5ACD759FC, Traes_1AL_04952E149, TRAES3BF061100040CFD_g, Traes_1AL_E320F226B, Traes_1DS_F40AC713C, Traes_1AS_D7D6A7944, Traes_2BL_16BE5361C, EPlTAEG00000008481, TRAES3BF173200010CFD_g,
Traes_7AL_7BA7CC8AF, Traes_4AL_7EFEEF7C9, Traes_1BS_7C1BEB3FF, TRAES3BF112000020CFD_g, Traes_1DL_573E448D6, Traes_1AL_EEF9D88DA, Traes_5DL_E0852E7B5, Traes_6AS_56036F452, Traes_2DL_EF795BD9F, TRAES3BF089300150CFD_g, Traes_6AS_AC1F122D9, Traes_1BL_4B5CC109F, Traes_5BL_588743D55, TRAES3BF093900010CFD_g, TRAES3BF035900200CFD_g, Traes_5DL_0E76597D8, Traes_6DL_841501441, TRAES3BF179600010CFD_g, Traes_2DL_60E7852F7, Traes_7DL_25D73C4EE, Traes_2AS_4AB51ACE2, Traes_1DS_C1582EE5C, Traes_5AS_8E72780D9, Traes_5BL_EC6277E0E, Traes_7DL_65EC01395,
TRAES3BF116200420CFD_g, TRAES3BF024700010CFD_NCG, TRAES3BF021800150CFD_g, Traes_4BS_2492CBE70, Traes_4AL_C77F4AD2A, Traes_7DL_4098F574F, Traes_5BL_0639049591, Traes_1BL_034535E03, Traes_7DL_2BF5ECDD8, Traes_6DS_883C011AD, Traes_2DL_05AD22143, Traes_6DL_00650EDD1, TRAES3BF016900090CFD_g, Traes_1AS_E2E5E14DC, EPlTAEG00000006047, TRAES3BF077500010CFD_g, Traes_6AS_87818C311, EPlTAEG00000006134, TRAES3BF066400040CFD_g, TRAES3BF071100010CFD_g, Traes_1DS_1BE7230F5, Traes_2BS_E45C63342, Traes_7BS_61D8EEE4A, Traes_6AL_2A1DD517B, Traes_4BS_D33A94422,
TRAES3BF089000120CFD_g, Traes_4DL_5A9B01657, Traes_2DL_4A95813D0, Traes_6DL_30AD166CD, Traes_6DL_A3E5F9D7C, Traes_6AS_9E9307CF8, Traes_2BS_40D0AFF78, TRAES3BF057900150CFD_g, Traes_2DS_DF1680D79, Traes_2AL_4B6EA8A53, TRAES3BF266400040CFD_g, Traes_2BS_53A96EF41, Traes_1BL_34B88BA0F, TRAES3BF087800060CFD_g, Traes_2AL_B6403BABA, Traes_1DL_1C2565F40, Traes_3B_798C724AC, Traes_5BL_BBA83B81E, Traes_2BL_0895B944F, Traes_6AS_32A35158A, Traes_5DL_7222DCC39, Traes_6DL_390A74340, Traes_1DL_ED54F5B27, Traes_5BL_486D0D865, EPlTAEG00000000953,
Traes_3B_3B6A8DEEF, Traes_2AS_3C5CB1C2C, Traes_2BL_D5FCF8120, Traes_7DL_C124A8690, TRAES3BF176800020CFD_g, EPlTAEG00000009674, Traes_2BL_64BD73A7C, Traes_5BL_4FF2C7B94, TRAES3BF099000060CFD_g, Traes_2BS_D4E86AAA6, Traes_4BS_B2497F675, Traes_5BL_171EB1A01, Traes_4DL_92929B323, Traes_6AS_9E0AC7844, Traes_4AL_E18878CF5, Traes_1DL_264049256, TRAES3BF136100030CFD_g, TRAES3BF077600080CFD_g, Traes_5BL_96168878F, Traes_1DS_9D0A687D5, Traes_4BL_103767BF6, TRAES3BF053500120CFD_g, Traes_3DL_A052E88B8, Traes_6AS_AE4DD1ED9, TRAES3BF055300020CFD_g,
Traes_2DS_41FED0ACF, Traes_4AS_11B397C14, TRAES3BF048500050CFD_g, Traes_5BS_94D29AABF, Traes_4AL_16908E0CA, Traes_1BL_6C7C2F32A, Traes_7DL_11F82DB67, Traes_1BS_CEB5DA163, Traes_1BL_FDF080D1A, Traes_4DS_56FB79077, TRAES3BF021600190CFD_g, Traes_6AS_05309C728, Traes_1DS_8333C4583, TRAES3BF123100010CFD_g, Traes_2DL_E95A6A101, Traes_4AL_21AB7827C, Traes_5BL_D4F89C0CE, Traes_5BL_0B274B1F5, Traes_7AL_AEFB16587, TRAES3BF137900020CFD_g, Traes_4AL_B555AD04F, Traes_7BL_95CF78A1C, Traes_2AS_D616C76B3, Traes_2BL_541F1F408, Traes_2DL_B942EFCCA,
Traes_2DL_9925FC341, Traes_2DL_A034431E6, Traes_2AL_D545EFAF0, Traes_5BL_1897802B8, TRAES3BF020300070CFD_g, Traes_1BL_67F862B4A, Traes_2BS_539B0CDFE, Traes_6AS_8D2111A83, Traes_6DS_8A0136580, TRAES3BF024900040CFD_g, Traes_2DS_C8D225786, Traes_7AS_160EEE9A4, Traes_7DL_42A948988, Traes_4AL_A47C2A0A3, Traes_6DL_E7AB8D99E, Traes_3AL_4EC74A033, Traes_4DL_E137FFCE8, TRAES3BF136800080CFD_g, Traes_2BL_4C9714DB7, Traes_6DL_4F21B8BCE, TRAES3BF009500050CFD_g, Traes_5BL_91AB4844C, TRAES3BF116200200CFD_g, Traes_5BS_C731E0F53, Traes_7DS_A96ECFE87,
Traes_5BL_EF31B70B6, Traes_2DL_A0E32C99A, TRAES3BF274200010CFD_TG, Traes_6DL_6B6883C04, Traes_5AL_865411218, Traes_4AS_E52C5D2A7, Traes_4AL_60DF5384D, Traes_1AS_D719888D92, Traes_3DS_C141A0B81, Traes_1AS_24F5E818A, Traes_2AS_C1EA81EC4, Traes_7AL_F3DE370E2, TRAES3BF108100020CFD_g, Traes_4BS_C94A8CDA2, TRAES3BF072400200CFD_g, Traes_1DL_5BEE800F2, Traes_2BL_3198833F4, Traes_3AS_7C5D7A0B2, Traes_1DS_6B00100D9, Traes_2AS_C04C80450, Traes_2AS_D2419C9B6, Traes_2BL_A10C65FC7, Traes_4DL_F235A3461, Traes_1BS_B0BB95B97, Traes_5DS_D90F8549E,
Traes_7DL_385BBE1CF, EPlTAEG00000001534, Traes_4BL_389DABB9B, Traes_4BS_E40B9CFCA, TRAES3BF060500130CFD_g, TRAES3BF009000020CFD_g, Traes_5BL_ADF77F4EC, TRAES3BF048900070CFD_g, Traes_7AL_EB6ADD89A, Traes_6AL_00EDAC7DB, Traes_7DS_784E5AA2B, Traes_7BL_537AD0B0C, TRAES3BF276100040CFD_g, TRAES3BF030400060CFD_g, Traes_4DS_64DBC29E6, Traes_5BL_16E46A346, Traes_1AS_1A9A87C6A, Traes_1AS_0B93DEE0B, Traes_1AL_B77576B84, Traes_1AS_860F1C549, Traes_7AS_A70A185F1, TRAES3BF060200160CFD_g, Traes_2AS_BEC9B768B, Traes_2AL_736B91CC6, Traes_7AS_CED5D3F7B,
TRAES3BF090100020CFD_g, Traes_5DL_9D3342D5B, TRAES3BF075400020CFD_g, Traes_2DL_E37ECDD6E, Traes_2AL_AA6937D6B, Traes_2AS_85D06167E, Traes_6AS_923779671, Traes_4DL_453E3B607, Traes_2BL_E83C55617, Traes_7DL_A71E2D464, Traes_3DL_21D199E67, Traes_5BS_E5FAD58A8, Traes_2BL_B9B93D597, Traes_2DL_0DFD03C43, Traes_6DL_E1A1D63D9, Traes_1DS_4A07D6090, Traes_2AL_E6ACD9F9B, Traes_5BL_648E3BB39, Traes_2DL_EF1B14C40, Traes_7DL_6E8C48DAA, EPlTAEG00000006061, Traes_2BL_984CEEDA4, Traes_1BS_CF75D4172, Traes_1BL_66B0B8F491, TRAES3BF002300100CFD_g,
Traes_5BS_5B2E99702, TRAES3BF060500400CFD_g, Traes_7AL_09A36AAE41, Traes_2AL_8BA680798, Traes_4DL_0809F81DA, Traes_1AS_75720A48C, TRAES3BF011500020CFD_g, Traes_4DS_B8703BEF8, TRAES3BF177500080CFD_g, TRAES3BF091500070CFD_g, Traes_6DL_D9C861357, Traes_1AS_44004B205, Traes_1BS_7A45335FC, TRAES3BF033500020CFD_g, Traes_2AS_BEA212D85, Traes_1AS_ACA8329D0, TRAES3BF071100080CFD_g, TRAES3BF061600150CFD_g, Traes_5AL_1642902C3, Traes_6BS_CC20739DE, Traes_1DL_8D4911E9F, Traes_3DL_A43F3BA75, Traes_6DS_C3E4CCAAC, Traes_4DL_D18E9C9F7, Traes_4BL_718342997,
Traes_4BS_00FD10033, TRAES3BF186800050CFD_g, Traes_2DL_34281D9AE, TRAES3BF042100180CFD_g, Traes_5DS_C0B23B9AC, Traes_2AS_E6DE173BA, TRAES3BF010400370CFD_g, EPlTAEG00000004052, Traes_4BL_AF74BC98E, Traes_1BS_59C67B526, Traes_7BL_DD8F7FB3D, Traes_2AL_590A9CD7A, Traes_1BL_CD53F17BF, Traes_2DL_BB6F31152, TRAES3BF184200030CFD_g, Traes_4DL_3D4AC7C8F, TRAES3BF022700030CFD_g, Traes_4DL_F43569B45, Traes_2AL_2CF8D0BCE, Traes_1BS_2926A9FC6, Traes_4DL_E8931FEBE, Traes_6AS_6AAA7678C, Traes_4AL_747A18E53, Traes_1DS_8143B0046, Traes_1BL_94FBC2CD5,
Traes_6DL_55AA44312, TRAES3BF070800060CFD_g, Traes_6DL_70F5FEBAA, Traes_2DL_A08212CB0, Traes_3DL_A2FFA8AF1, Traes_7AL_D41925FB8, Traes_2AL_8394449B2, Traes_1BS_D096DA005, Traes_5BL_AAE5B3832, Traes_6AS_605685708, Traes_5DS_E4259DEC1, Traes_7AL_8034612CB, Traes_5BL_DB951F47A, TRAES3BF075800140CFD_g, TRAES3BF136700070CFD_g, Traes_6DS_55643F0F6, TRAES3BF059300010CFD_g, Traes_4DL_79F023AA6, Traes_1BL_AE5DC5AD5, TRAES3BF072600040CFD_g, Traes_5DL_62A611DA9, Traes_5DS_07A2D59F5, Traes_1AL_4DEEFA566, Traes_4AL_D273CCCC5, Traes_2BL_2AA3BBC9E,
Traes_7AS_CDF98F11F1, Traes_6BL_09284AC15, Traes_7DS_59F2895DE, Traes_6AL_515A1E7B3, TRAES3BF078000040CFD_g, Traes_7BL_0CC83A972, Traes_4BL_71E35BBC1, Traes_7BS_6A74B7E2B, Traes_4DS_24FDEF3F1, Traes_5DL_4B07965B3, Traes_6BL_10D4D2F55, EPlTAEG00000005984, Traes_6AL_BFF9BD51D, TRAES3BF061700100CFD_g, TRAES3BF041400040CFD_g, Traes_4BL_225D35079, Traes_4BS_633B95A5C, Traes_3DL_E98847F72, Traes_6AS_A00425DAD1, Traes_2BL_F592F9F38, Traes_6AL_D6553A9CA, Traes_3AL_01D76D043, Traes_1DL_DE1E8074B, Traes_4BS_1353DC700, Traes_2DL_1F04CA0AF,
Traes_1AL_2C64052F0, Traes_1BS_4D249391E, Traes_3AL_2B3C8DD9E, Traes_2AL_BE7E04753, Traes_7BL_43CA049F0, Traes_5AS_0D5B4311A, Traes_5AL_458E737F9, Traes_6AS_8A64E10D0, Traes_5DS_1FCF024CE, Traes_2DL_DFF964F2E, Traes_4DL_7BD111225, TRAES3BF092100070CFD_g, Traes_1DL_37B18BED3, Traes_2DS_742323D13, Traes_4BS_7F9ED09A6, TRAES3BF048700090CFD_g, Traes_7DS_451E2F060, Traes_5DL_1561C3F21, TRAES3BF010400230CFD_g, Traes_6AS_11466A986, Traes_5BL_2C77A04C2, Traes_5BL_72367F4FA, TRAES3BF023900010CFD_g, Traes_5AL_A812709F2, Traes_4BL_64CA7E17F,
Traes_2BL_AE397F2E6, Traes_4AL_3B6AE8442, Traes_1AL_629D67563, Traes_6DL_F1E889CE5, Traes_1AL_E7E013AC8, Traes_2BL_989D24A40, TRAES3BF009000040CFD_g, Traes_6BL_07B4D2C8C, Traes_4DS_9268B46A7, Traes_2BS_580BA5EE4, EPlTAEG00000001353, EPlTAEG00000008078, Traes_3B_8978ABEDD, TRAES3BF073300100CFD_g, Traes_2DS_30A56657D, Traes_1DL_626FA08462, TRAES3BF091600050CFD_g, Traes_2AS_18956EE53, TRAES3BF154700030CFD_g, Traes_3DL_9B95CA291, EPlTAEG00000007830, Traes_6DL_7FBDCD7EC, Traes_2AS_CA4B6857D, Traes_5BL_9D7ABCE22, Traes_6AL_C11B22ED8,
Traes_5BS_5F0F22D1F1, Traes_3DS_D93005A86, Traes_2AL_7D40B49B7, Traes_2BL_26CA9BD3B, Traes_5AS_5DC7DC90F, Traes_1DS_E89ABDAC6, Traes_2BL_6867D328E, Traes_5DL_C3B688FE2, Traes_2AL_6364107F2, Traes_6DL_552D41920, Traes_5BL_3E1A739FF, Traes_2BL_9B5B143CC, Traes_2BL_4351328BC, Traes_1DS_D6AED0F0F, Traes_1DS_2E1337F52, Traes_1DS_5C7C282F6, TRAES3BF048800020CFD_g, Traes_4AL_A345D7FAD, TRAES3BF019300130CFD_g, TRAES3BF023500050CFD_g, Traes_2DS_5390B4096, Traes_7AL_2B5610848, TRAES3BF057800060CFD_g, Traes_5BL_A3D471A6F2, Traes_5DL_30008F21F,
Traes_4DL_3BD6C6CF9, Traes_5DS_9FD492B47, Traes_2DL_5D3E73A0C1, TRAES3BF074300020CFD_g, Traes_5DL_A4A06524C, Traes_6DS_188C0F26E, TRAES3BF091600090CFD_g, Traes_1BL_A3041F1651, Traes_1AL_EF31F706D, Traes_6AS_FBBCFBCB0, TRAES3BF069600220CFD_g, Traes_1DL_4F703A523, Traes_2AL_ADF9C57BB, Traes_2BL_2141AFC9E, Traes_2DL_7AEA2AF75, Traes_2BL_28A7E0BF8, Traes_5DL_6EB179C88, Traes_2DL_696B795FA, Traes_3AS_D6C94F9F1, Traes_2BL_4DDAB77A8, TRAES3BF071300050CFD_g, Traes_1DS_05D731108, Traes_2DL_9E060D0BB, Traes_6AL_4666D9237, Traes_2BL_8CCDF0203,
Traes_2AS_4452560E3, Traes_1AL_50A92A79C, Traes_5BS_F00ABC488, Traes_7AS_E1FB41361, Traes_1AS_73C2E93D4, Traes_4DS_6B79E8CA2, Traes_6AS_D6F29FCB0, Traes_2AL_E7F21C460, Traes_4AS_C0293567D, Traes_7AS_ABFC3C7E2, Traes_7DS_5A5420706, Traes_5AL_BF99919DC, Traes_5BL_0B30EDC17, Traes_5DL_0683E088B, Traes_7DS_4DA318C5A, Traes_6AL_1AB37C53C, Traes_5BL_A9C03A6D1, Traes_3B_77C6EE076, Traes_4BS_09485E907, Traes_5BL_50E6D0200, Traes_5BL_DABAFCFC9, Traes_1BS_1EEE57162, EPlTAEG00000006184, Traes_5DS_3470B5005, Traes_5BS_497F3CA80,
TRAES3BF278300030CFD_g, Traes_2AL_7D659F1C2, Traes_5DL_51EE2478D, Traes_2AL_9266378A9, Traes_1DL_68F6D21C8, Traes_5BL_52484F736, Traes_6DL_5CA0A526A, Traes_5BS_5453D6DBD, Traes_1DS_939CD799B, Traes_4DS_85637526F, Traes_1AS_66D2A763B, Traes_5DS_5AB796828, Traes_4DS_4D761086B, Traes_3AS_4F5A9DEAB, Traes_4AL_DEBD59C0C, Traes_4BL_C84C7B1C7, Traes_5BS_4B7CBAE3F, Traes_5BL_64C8EB461, TRAES3BF002600050CFD_g, Traes_4AL_766B299B11, Traes_4BL_55B4740D8, Traes_6DL_174D8540E, Traes_7DL_FCA4D310B, Traes_7DS_95583CEA0, Traes_4DL_C3B650F31,
Traes_4BL_ADA8D2693, TRAES3BF208400010CFD_g, Traes_7BL_A38105EC0, Traes_3DL_404F2F05A, Traes_2BL_B77A3B124, Traes_2DS_4AB1505D3, EPlTAEG00000001601, Traes_4AL_9DBB68E8F, Traes_4AL_90B80CAC5, Traes_2AL_3D4F33453, TRAES3BF035400070CFD_g, Traes_6AL_6E6C380B9, TRAES3BF058200010CFD_g, Traes_6BL_3DB248F4B, Traes_4BL_CA75218B5, Traes_3B_A39D6228A, Traes_4AL_8B074D0DF, Traes_4BS_4F52653D8, Traes_1DS_88F31E77D, Traes_5AL_A671FFD7E, Traes_2DS_82C34F5AF, Traes_3AL_838AB2D97, Traes_5BL_7E8BF5364, TRAES3BF083000040CFD_g, Traes_5DL_4CD7217C1,
TRAES3BF019000240CFD_g, Traes_4AL_3C5D2E722, TRAES3BF172000020CFD_g, Traes_1AS_FDC3AF8A2, Traes_7AL_233D0A42E, TRAES3BF048900180CFD_g, Traes_1AS_A97D04B6E, TRAES3BF066200010CFD_g, Traes_6DS_9D36E03C6, Traes_1AL_60E2BFEA71, TRAES3BF026900010CFD_g, TRAES3BF031900030CFD_g, Traes_4AL_A5BC0BDBA, TRAES3BF046300090CFD_g, TRAES3BF032900010CFD_g, Traes_4AL_C35DFAE33, Traes_6AL_E321E35A0, Traes_2AL_52D3F9AF41, Traes_5BL_85B7C0425, Traes_1AL_11D1FC441, Traes_1DL_BA83DD00D, Traes_4DS_D626A2368, Traes_5AS_6F72B9C96, Traes_3AS_8BBC6FBFE, Traes_7AS_9122DBC44,
Traes_2DS_A8882442F, Traes_4AL_58A2BFDB8, TRAES3BF118900030CFD_g, Traes_2BL_98C2C7FD31, Traes_2AL_96AB5315A, Traes_2DS_DBEEEE970, Traes_6DS_718B6999D, TRAES3BF017900020CFD_g, Traes_4AL_4FF85D8E9, Traes_1AL_9D0A4EF5F, Traes_5BL_3BBEA081F, TRAES3BF273500030CFD_g, Traes_4AS_A31F05466, Traes_2BL_1BE176D07, Traes_5DL_73643A42B, Traes_6DL_D4D750D7C, Traes_5BL_11B6FDE15, Traes_6AL_3C96C6BAD, Traes_4BS_71F1DD8F1, Traes_1AS_63248B421, Traes_6DL_1072A547C, Traes_4BL_291AB24E3, Traes_5DL_957FBA564, TRAES3BF114800020CFD_g, Traes_2AS_EC975D5AB,
Traes_2DS_92BCAA159, Traes_4DS_96D3E25D1, Traes_6DS_5CD55B199, Traes_6BL_ED2D94D77, Traes_4DS_3FB2972F0, TRAES3BF010400480CFD_g, Traes_5DS_FDD00EE4A, TRAES3BF036800190CFD_g, Traes_2DL_2EEFA1640, Traes_7DL_BE13C5308, Traes_6AL_EF2EE0BB4, TRAES3BF114000080CFD_g, Traes_5AL_D1E7F8475, Traes_1DS_01116EDC0, Traes_2AS_148119BAC, Traes_2DL_2BBBA8AF9, Traes_4DS_3A7960FAC, TRAES3BF090300150CFD_g, TRAES3BF025400010CFD_g, Traes_7AS_D208644F3, Traes_1AS_4D929BB61, Traes_5BS_DB59E1AE8, TRAES3BF064800060CFD_g, Traes_7DL_F8946D7F1, Traes_6BL_EA4E40D6F,
Traes_2DS_0211DE260, TRAES3BF021000020CFD_g, Traes_4AL_FCF107EEE, TRAES3BF010600170CFD_g, Traes_2BL_D5156A4A5, Traes_2BS_CDE410A7D, Traes_3AS_683116F59, TRAES3BF090800070CFD_g, Traes_7BL_53AA25AA1, Traes_7DL_371952BE9, Traes_2DL_89A765CB9, Traes_5BL_4FFD338401, Traes_2DL_CDF98F11F, Traes_2BL_CEDF4CB841, Traes_1AL_46E9FFE1F, Traes_5AL_3CF63A1F6, Traes_4DL_35A849A611, Traes_7DS_86E0BBC6D, Traes_6DL_38B41C198, TRAES3BF089800040CFD_g, Traes_2BS_294E6D9A4, TRAES3BF052300040CFD_g, TRAES3BF083600010CFD_g, Traes_4BL_1C26E7509, Traes_1DL_CE66E4763,
Traes_6BL_AE30312EA, TRAES3BF032400060CFD_g, Traes_4BL_2D539E6C4, Traes_4AS_D14F0A48B, Traes_2AS_CCEFA986B, Traes_1BL_0BF7D21D4, EPlTAEG00000006813, Traes_6DS_B25465C97, TRAES3BF044000040CFD_g, Traes_1AL_E4A41768A, Traes_4AL_CDC629390, Traes_5BL_43BC70A681, Traes_4DS_83BA620C6, Traes_4DL_B5747C2B0, TRAES3BF155700020CFD_g, Traes_6AS_A0537B100, Traes_5AL_1B21A61F6, Traes_4DL_CB92B5ABB, Traes_4DL_36DE60066, Traes_5BL_3E00679E6, Traes_5AS_EC6FA1029, Traes_2DS_3AB99E493, Traes_1AL_8955C1103, Traes_2AL_AB5107A3A, Traes_3B_68BC37DD8,
Traes_4AL_0F80D1434, Traes_1BL_D02A6084B, Traes_1AS_83A34BFC8, TRAES3BF024300150CFD_g, Traes_5DL_591F8EFBD, Traes_6DL_85F523079, Traes_5BL_F611D65E0, TRAES3BF091100250CFD_g, Traes_1AS_3451447E0, Traes_5BL_0F82CB6FB, Traes_7DL_76227125D, Traes_1BL_A5B67A114, Traes_2BS_26A879F69, Traes_6BS_FC2CB372F, Traes_7DL_5DF358135, Traes_5BS_7359DC869, Traes_6AL_E9A292FCD, Traes_2BL_9DF207AF9, Traes_1BL_213B21804, Traes_7BL_455C22003, Traes_2BS_434563027, Traes_6AL_34DB986AA, Traes_5DL_3047074E8, Traes_2BL_416726B4E, Traes_5BL_CB4EED072,
TRAES3BF021900090CFD_g, Traes_3B_0B4A5999D, Traes_7AS_40217426D, Traes_5DS_AACA2EBA3, Traes_1DS_293CE0027, Traes_6DL_A578F1B4E, Traes_1BL_C0641E11A, Traes_2BL_4611C1667, Traes_7AS_D4F03387A, Traes_6AL_2CA7515B31, Traes_7DL_F046C306B, TRAES3BF159100010CFD_g, TRAES3BF082500070CFD_g, Traes_2BL_082F3D318, TRAES3BF096900030CFD_g, Traes_4BS_C81FF7679, Traes_5AL_D0F600951, Traes_7DL_3B214D689, TRAES3BF271100010CFD_g, Traes_5BL_7418E612E, Traes_7BL_E5EAF06FD, Traes_4AL_7830D8A96, Traes_1BL_7E4E9C2CB, Traes_1DS_A53F7087B, Traes_7AS_87D068627,
Traes_2BL_0698D4061, Traes_2DL_2B06B2045, Traes_2BS_51A5E656A, Traes_4DS_EF6A259FC, Traes_2AS_45F4F06FB, Traes_5BL_4E1A0FBF6, Traes_5BL_654EC9CB5, Traes_5BL_5A23A8D89, Traes_6DL_7FFCFE6B2, Traes_2BL_D1C92ABC6, Traes_5DS_1DD805DCE, Traes_2DL_E8BCE5E27, Traes_1BL_24EDD4855, Traes_6DS_125921257, Traes_2BS_3C691DEAB, Traes_6DL_080D71070, Traes_3B_10FFEB757, Traes_7BS_7BAB586EC, Traes_5BS_C1A527B70, Traes_6AL_14C1A0B4D, Traes_5BL_0A2197828, TRAES3BF060100030CFD_g, TRAES3BF039500170CFD_g, Traes_2AL_C115DD2A4, Traes_4BS_3DB087DC8,
Traes_2BL_B2279E4B1, Traes_6DS_4FFB0E161, Traes_1AS_1F1C7CCF8, Traes_4DS_79D16595F, Traes_2BL_CAF46CC5B, Traes_2AS_6B87503C9, Traes_6DS_DBAD2D828, Traes_4DL_65B3128BF, Traes_5BL_2C76CFC24, Traes_4DL_EECA52AE8, Traes_5BL_591559BB3, Traes_6DS_3A1EA267A, Traes_6AS_C7E6F70BC, Traes_4AL_F9A80D06F, Traes_5DL_D83789EFA, Traes_3B_AFE045614, Traes_4BS_2BDEF5A53, Traes_2AS_4407C98D7, TRAES3BF056800020CFD_g, TRAES3BF048400020CFD_g, Traes_5DL_34C4CB69F, Traes_4BS_0E164F5D8, Traes_2DL_91ECE83D0, TRAES3BF016800040CFD_g, Traes_7BS_825B19925,
TRAES3BF071300120CFD_g, TRAES3BF093200030CFD_g, Traes_6DL_799719FCA, TRAES3BF007400090CFD_g, Traes_4DS_8C51F91E4, Traes_6AL_1C290263C, TRAES3BF054400080CFD_g, Traes_5DL_3BDD70A0F, TRAES3BF044300010CFD_g, Traes_5BL_A3D471A6F, Traes_2AL_673CA8FB2, Traes_1BS_C33401D9E, Traes_7DL_5383AC7EF, Traes_5DL_CAF863FF3, Traes_2DL_F4640A08C, TRAES3BF054400160CFD_g, TRAES3BF267200020CFD_g, Traes_2BS_4818EA1FF, Traes_1BL_F1066854B, Traes_3AL_D6813CBDE, Traes_4AL_D971AF25D, Traes_5AL_93B544029, Traes_1AS_53644DBEA, Traes_4DS_CA0CC6D34, Traes_4BS_CE839571B,
EPlTAEG00000002741, Traes_7DS_4484E55B6, Traes_5BL_4FE938B74, Traes_5DL_4E8DD7C5F, Traes_2DL_C9ADFB768, Traes_2BS_5D4F1CEF7, Traes_6DL_36ED21699, TRAES3BF091100180CFD_g, Traes_4BS_357C0D12B, Traes_1AL_033F18840, EPlTAEG00000000067, Traes_3DL_DB2EC12F7, Traes_4AL_9E07A9119, Traes_2AL_4815AE4AA, TRAES3BF031100030CFD_g, Traes_2BL_68FA6A088, Traes_7AS_4C254E892, Traes_4DS_4616C686D, Traes_5DS_2D7CED319, Traes_2AS_4CB8AF22D, Traes_2DL_FE9014579, Traes_2BL_58357578A, Traes_6DL_2918A17AC, EPlTAEG00000008897, Traes_1BS_58A88E482,
Traes_4DL_530EA232F, Traes_6AS_8E3BD132E, Traes_6AS_4C2F64614, Traes_7DL_A7F7C3C7E, Traes_2DL_EE65A7498, TRAES3BF026300020CFD_g, Traes_7DL_5134F920B, Traes_5BS_2B910113E, TRAES3BF010700050CFD_g, Traes_2AL_04F330EDC, Traes_4BL_CC848A2F6, TRAES3BF067800260CFD_g, Traes_5BS_83CDABBCF, Traes_7AS_44B1D65E6, Traes_4AL_C43A8327A, Traes_6DS_C89CDEA0E, Traes_2DL_B7ECF4B311, Traes_6DS_9452342E3, Traes_2AL_DF5B4EC41, Traes_6DL_2811F0947, Traes_1BL_8AF6A21DD, Traes_6BS_BF7EACB5A, Traes_1DL_42FD0EC43, Traes_3AL_52107CB7C, Traes_4DS_61516C831,
Traes_6DS_EAB8901AD, Traes_2AL_783420E8B, Traes_6DL_126357B0A, Traes_7DS_BD778D8E0, Traes_1DS_45ECE262E, TRAES3BF091400220CFD_g, Traes_4BL_9169413D4, Traes_1BL_2FD102B51, Traes_2AL_F3CC1DBD3, Traes_2BL_E84D05DF7, Traes_4AL_C5F1D9904, Traes_4AS_48EDC7F9B, Traes_4DL_3DD859576, Traes_6BS_1AE1C47BC, Traes_6DL_368E5ECD5, Traes_7DS_7BEE13DD1, Traes_5DS_52F4A7A4E, Traes_1AL_996BDEFEC, TRAES3BF044500040CFD_g, Traes_1AL_57AE37835, Traes_1AL_A3177B77F, Traes_7AS_6A3252157, Traes_1DS_0E91E3E72, Traes_7AL_8CDD7A174, Traes_1BL_8900A54F7,
Traes_7AS_F6D17C029, TRAES3BF030100080CFD_g, Traes_2DS_DC26EB88F, Traes_2AL_B36E3E2FB, Traes_6DS_2DCB2162F, Traes_2AS_3B7BE6FDC, Traes_1BS_E0A7D47BB, TRAES3BF063600170CFD_g, Traes_6DS_38F105C68, Traes_7AS_B02ACB9E8, Traes_1AL_1E7404054, TRAES3BF107700020CFD_g, Traes_6AL_5A3E5FBBD, TRAES3BF066600010CFD_g, Traes_2AL_C13CD3ECB, Traes_5BL_1FA8B5075, Traes_4AL_AEA2964A5, Traes_5BL_F977DE803, Traes_5DL_730EE3053, Traes_4AL_011B0645D, Traes_1AL_E7144546E, TRAES3BF080500030CFD_g, Traes_4BL_188A551F7, Traes_5DL_4C2E23565, TRAES3BF057600050CFD_g,
Traes_2DL_E58410BBC, Traes_4AS_F10530F6D1, Traes_4DS_355C4784B, Traes_5AL_F0BF04D3E, Traes_2AL_271068570, Traes_2AS_E9BB50170, Traes_7AS_1AE0BA521, Traes_2BS_EF12AFEA2, Traes_2BL_96F751C9E, Traes_6AS_8F6522734, Traes_1AL_9FA78D096, Traes_1AL_E06ACE483, Traes_6DS_43372C0A6, Traes_2AL_2ABB28A56, Traes_5AL_3AA4476D6, Traes_6DL_ADDAFE535, Traes_4DS_C7A830CDF, Traes_5AS_070E2DEF1, Traes_2DL_47EC1ED29, Traes_4AS_B4E9D81C4, Traes_4BL_85FA0FC2C, TRAES3BF266400010CFD_g, Traes_2AL_AC43CCA08, Traes_2AL_1A87EF497, Traes_2BL_8F37B9962,
Traes_7BL_1BC595AAF, Traes_5DL_757026D45, Traes_4BL_C27909B22, TRAES3BF068900030CFD_g, TRAES3BF075600050CFD_g, Traes_1AL_387FCF604, Traes_2AL_BD3E3C37A, Traes_2DS_D10B853E3, Traes_1AL_BF8F944292, Traes_5DL_34C920C3C, Traes_7DS_8073D5F81, Traes_1AL_6FAE29AD8, Traes_5AS_4AFB17717, Traes_1BL_C21B7C658, Traes_2BS_F22F02195, Traes_2AS_382E5489E, Traes_1AL_A638394BE, Traes_2DL_A58EFFDFD, Traes_5AL_AAD42905F, Traes_4AS_9E9E5FD89, Traes_4DS_D2C63F655, Traes_5DL_A6B7B0525, Traes_2BS_C913BFE7B, Traes_2DL_039832D76, Traes_6AL_5621E20EA,
Traes_7AL_3DBF64372, Traes_4DL_C778A2C6B, Traes_2DS_86FCA88F2, Traes_5BS_CEAB57AA7, Traes_5DL_6B948A353, Traes_5DL_3401613B3, Traes_2BL_179D649F9, Traes_5DL_834E4B05E, Traes_2DL_529E6D77D, TRAES3BF004500060CFD_g, Traes_7BL_8C67B476B, EPlTAEG00000002526, Traes_1BL_0FC423766, Traes_7AS_54CBF74FB, Traes_2AL_161C436B4, Traes_4AL_83B18BB69, Traes_7DL_21A0FF6EA, Traes_1BS_9AA318EC6, Traes_2BS_EDC05A7C5, TRAES3BF087300010CFD_g, Traes_1BS_A31E8A897, Traes_6DS_9CE96E1E5, Traes_7DL_EFC5E2EDB, Traes_2DS_DE678DC0D, TRAES3BF080100150CFD_g,
TRAES3BF029700050CFD_g, Traes_6AS_522122669, Traes_4DL_2D40CA233, Traes_3DS_0E27BC4BD, Traes_4DS_8102D96DE, Traes_6DL_AB32F48EF, Traes_5BL_FC592C8CC, Traes_7BL_0CB2E0275, Traes_1AL_BBF76C3B2, TRAES3BF090900030CFD_g, Traes_1BS_87F48901A, Traes_4AL_65A02EAB9, TRAES3BF020100090CFD_g, Traes_2BS_65FBE658B, Traes_5BL_0F2F5E9B0, TRAES3BF020200110CFD_g, Traes_7DL_91FF2E2DB, Traes_2BL_7D03FCD5D, Traes_1BL_631A70243, Traes_6AS_0550F5054, EPlTAEG00000001463, TRAES3BF079000010CFD_g, Traes_4AL_2BCB74D01, TRAES3BF114600070CFD_g, TRAES3BF080100160CFD_g
